61621 (GEMsforTrophicLevels): Transport reactions (part 16 of 20)
Organism: Rhinopithecus bieti
4147 reactions and 605 genes.

3200. Transport of PheLysAla, Extracellular (PHELYSALAt)
   H+ [extracellular] + Phenylalanyl-Lysyl-Alanine [extracellular] <-> H+ [cytosol] + Phenylalanyl-Lysyl-Alanine [cytosol]
   Genes: SLC15A2 or SLC15A1

3201. Transport of PheLysPro, Extracellular (PHELYSPROt)
   H+ [extracellular] + Phenylalanyl-Lysyl-Proline [extracellular] <-> H+ [cytosol] + Phenylalanyl-Lysyl-Proline [cytosol]
   Genes: SLC15A2 or SLC15A1

3202. Transport of PhePhe, Extracellular (PHEPHEt)
   H+ [extracellular] + Phenylalanyl-Phenylalanine [extracellular] <-> H+ [cytosol] + Phenylalanyl-Phenylalanine [cytosol]
   Genes: SLC15A2 or SLC15A1

3203. Transport of PhePheAsn, Extracellular (PHEPHEASNt)
   H+ [extracellular] + Phenylalanyl-Phenylalaninyl-Asparagine [extracellular] <-> H+ [cytosol] + Phenylalanyl-Phenylalaninyl-Asparagine [cytosol]
   Genes: SLC15A2 or SLC15A1

3204. Transport of PhePheThr, Extracellular (PHEPHETHRt)
   H+ [extracellular] + Phenylalanyl-Phenylalaninyl-Threonine [extracellular] <-> H+ [cytosol] + Phenylalanyl-Phenylalaninyl-Threonine [cytosol]
   Genes: SLC15A2 or SLC15A1

3205. Transport of PheProArg, Extracellular (PHEPROARGt)
   H+ [extracellular] + Phenylalanyl-Prolyl-Arginine [extracellular] <-> H+ [cytosol] + Phenylalanyl-Prolyl-Arginine [cytosol]
   Genes: SLC15A2 or SLC15A1

3206. Transport of PheSerTrp, Extracellular (PHESERTRPt)
   H+ [extracellular] + Phenylalanyl-Seryl-Tryptophan [extracellular] <-> H+ [cytosol] + Phenylalanyl-Seryl-Tryptophan [cytosol]
   Genes: SLC15A2 or SLC15A1

3207. Transport of PheThrLys, Extracellular (PHETHRLYSt)
   H+ [extracellular] + Phenylalanyl-Threonyl-Lysine [extracellular] <-> H+ [cytosol] + Phenylalanyl-Threonyl-Lysine [cytosol]
   Genes: SLC15A2 or SLC15A1

3208. Transport of PheTrpLeu, Extracellular (PHETRPLEUt)
   H+ [extracellular] + Phenylalanyl-Tryptophanyl-Leucine [extracellular] <-> H+ [cytosol] + Phenylalanyl-Tryptophanyl-Leucine [cytosol]
   Genes: SLC15A2 or SLC15A1

3209. Transport of Phetyr, Extracellular (PHETYRt)
   H+ [extracellular] + Phenylalanyl-Tyrosine [extracellular] <-> H+ [cytosol] + Phenylalanyl-Tyrosine [cytosol]
   Genes: SLC15A2 or SLC15A1

3210. Transport of PhetyrGln, Extracellular (PHETYRGLNt)
   H+ [extracellular] + Phenylalanyl-Tyrosinyl-Glutamine [extracellular] <-> H+ [cytosol] + Phenylalanyl-Tyrosinyl-Glutamine [cytosol]
   Genes: SLC15A2 or SLC15A1

3211. Transport of PhetyrLys, Extracellular (PHETYRLYSt)
   H+ [extracellular] + Phenylalanyl-Tyrosinyl-Lysine [extracellular] <-> H+ [cytosol] + Phenylalanyl-Tyrosinyl-Lysine [cytosol]
   Genes: SLC15A2 or SLC15A1

3212. Transport of ProArgAsp, Extracellular (PROARGASPt)
   H+ [extracellular] + Prolyl-Arginyl-Aspartate [extracellular] <-> H+ [cytosol] + Prolyl-Arginyl-Aspartate [cytosol]
   Genes: SLC15A2 or SLC15A1

3213. Transport of ProArgCys, Extracellular (PROARGCYSt)
   H+ [extracellular] + Prolyl-Arginyl-Cysteine [extracellular] <-> H+ [cytosol] + Prolyl-Arginyl-Cysteine [cytosol]
   Genes: SLC15A2 or SLC15A1

3214. Transport of ProAsnCys, Extracellular (PROASNCYSt)
   H+ [extracellular] + Prolyl-Asparaginyl-Cysteine [extracellular] <-> H+ [cytosol] + Prolyl-Asparaginyl-Cysteine [cytosol]
   Genes: SLC15A2 or SLC15A1

3215. Transport of ProCys, Extracellular (PROCYSt)
   H+ [extracellular] + Prolyl-Cysteine [extracellular] <-> H+ [cytosol] + Prolyl-Cysteine [cytosol]
   Genes: SLC15A2 or SLC15A1

3216. Transport of ProGlnPro, Extracellular (PROGLNPROt)
   H+ [extracellular] + Prolyl-Glutaminyl-Proline [extracellular] <-> H+ [cytosol] + Prolyl-Glutaminyl-Proline [cytosol]
   Genes: SLC15A2 or SLC15A1

3217. Transport of ProGluLys, Extracellular (PROGLULYSt)
   H+ [extracellular] + Prolyl-Glutamatsyl-Lysine [extracellular] <-> H+ [cytosol] + Prolyl-Glutamatsyl-Lysine [cytosol]
   Genes: SLC15A2 or SLC15A1

3218. Transport of ProHis, Extracellular (PROHISt)
   H+ [extracellular] + Prolyl-Histidine [extracellular] <-> H+ [cytosol] + Prolyl-Histidine [cytosol]
   Genes: SLC15A2 or SLC15A1

3219. Transport of ProHistyr, Extracellular (PROHISTYRt)
   H+ [extracellular] + Prolyl-Histidyl-Tyrosine [extracellular] <-> H+ [cytosol] + Prolyl-Histidyl-Tyrosine [cytosol]
   Genes: SLC15A2 or SLC15A1

3220. Transport of ProLeuArg, Extracellular (PROLEUARGt)
   H+ [extracellular] + Prolyl-Leucyl-Arginine [extracellular] <-> H+ [cytosol] + Prolyl-Leucyl-Arginine [cytosol]
   Genes: SLC15A2 or SLC15A1

3221. Transport of ProLysPro, Extracellular (PROLYSPROt)
   H+ [extracellular] + Prolyl-Lysyl-Proline [extracellular] <-> H+ [cytosol] + Prolyl-Lysyl-Proline [cytosol]
   Genes: SLC15A2 or SLC15A1

3222. Transport of ProPhe, Extracellular (PROPHEt)
   H+ [extracellular] + Prolyl-Phenylalanine [extracellular] <-> H+ [cytosol] + Prolyl-Phenylalanine [cytosol]
   Genes: SLC15A2 or SLC15A1

3223. Transport of ProProArg, Extracellular (PROPROARGt)
   H+ [extracellular] + Prolyl-Prolyl-Arginine [extracellular] <-> H+ [cytosol] + Prolyl-Prolyl-Arginine [cytosol]
   Genes: SLC15A2 or SLC15A1

3224. Transport of ProProPro, Extracellular (PROPROPROt)
   H+ [extracellular] + Prolyl-Prolyl-Proline [extracellular] <-> H+ [cytosol] + Prolyl-Prolyl-Proline [cytosol]
   Genes: SLC15A2 or SLC15A1

3225. Transport of ProTrpLys, Extracellular (PROTRPLYSt)
   H+ [extracellular] + Prolyl-Tryptophanyl-Lysine [extracellular] <-> H+ [cytosol] + Prolyl-Tryptophanyl-Lysine [cytosol]
   Genes: SLC15A2 or SLC15A1

3226. Transport of ProTrpThr, Extracellular (PROTRPTHRt)
   H+ [extracellular] + Prolyl-Tryptophanyl-Threonine [extracellular] <-> H+ [cytosol] + Prolyl-Tryptophanyl-Threonine [cytosol]
   Genes: SLC15A2 or SLC15A1

3227. Transport of ProValGln, Extracellular (PROVALGLNt)
   H+ [extracellular] + Prolyl-Valyl-Glutamine [extracellular] <-> H+ [cytosol] + Prolyl-Valyl-Glutamine [cytosol]
   Genes: SLC15A2 or SLC15A1

3228. Transport of SerArgAla, Extracellular (SERARGALAt)
   H+ [extracellular] + Seryl-Arginyl-Alanine [extracellular] <-> H+ [cytosol] + Seryl-Arginyl-Alanine [cytosol]
   Genes: SLC15A2 or SLC15A1

3229. Transport of SerArgTrp, Extracellular (SERARGTRPt)
   H+ [extracellular] + Seryl-Arginyl-Tryptophan [extracellular] <-> H+ [cytosol] + Seryl-Arginyl-Tryptophan [cytosol]
   Genes: SLC15A2 or SLC15A1

3230. Transport of SerCysArg, Extracellular (SERCYSARGt)
   H+ [extracellular] + Seryl-Cysteinyl-Arginine [extracellular] <-> H+ [cytosol] + Seryl-Cysteinyl-Arginine [cytosol]
   Genes: SLC15A2 or SLC15A1

3231. Transport of SerGlyGlu, Extracellular (SERGLYGLUt)
   H+ [extracellular] + Seryl-Glycyl-Glutamate [extracellular] <-> H+ [cytosol] + Seryl-Glycyl-Glutamate [cytosol]
   Genes: SLC15A2 or SLC15A1

3232. Transport of SerLysHis, Extracellular (SERLYSHISt)
   H+ [extracellular] + Seryl-Lysyl-Histidine [extracellular] <-> H+ [cytosol] + Seryl-Lysyl-Histidine [cytosol]
   Genes: SLC15A2 or SLC15A1

3233. Transport of SerPheLys, Extracellular (SERPHELYSt)
   H+ [extracellular] + Seryl-Phenylalanyl-Lysine [extracellular] <-> H+ [cytosol] + Seryl-Phenylalanyl-Lysine [cytosol]
   Genes: SLC15A2 or SLC15A1

3234. Transport of SerTrpHis, Extracellular (SERTRPHISt)
   H+ [extracellular] + Seryl-Tryptophanyl-Histidine [extracellular] <-> H+ [cytosol] + Seryl-Tryptophanyl-Histidine [cytosol]
   Genes: SLC15A2 or SLC15A1

3235. Transport of ThrArgtyr, Extracellular (THRARGTYRt)
   H+ [extracellular] + Threonyl-Arginyl-Tyrosine [extracellular] <-> H+ [cytosol] + Threonyl-Arginyl-Tyrosine [cytosol]
   Genes: SLC15A2 or SLC15A1

3236. Transport of ThrAsntyr, Extracellular (THRASNTYRt)
   H+ [extracellular] + Threonyl-Asparaginyl-Tyrosine [extracellular] <-> H+ [cytosol] + Threonyl-Asparaginyl-Tyrosine [cytosol]
   Genes: SLC15A2 or SLC15A1

3237. Transport of ThrGlnGlu, Extracellular (THRGLNGLUt)
   H+ [extracellular] + Threonyl-Glutaminyl-Glutamate [extracellular] <-> H+ [cytosol] + Threonyl-Glutaminyl-Glutamate [cytosol]
   Genes: SLC15A2 or SLC15A1

3238. Transport of ThrGlntyr, Extracellular (THRGLNTYRt)
   H+ [extracellular] + Threonyl-Glutaminyl-Tyrosine [extracellular] <-> H+ [cytosol] + Threonyl-Glutaminyl-Tyrosine [cytosol]
   Genes: SLC15A2 or SLC15A1

3239. Transport of ThrHisHis, Extracellular (THRHISHISt)
   H+ [extracellular] + Threonyl-Histidinyl-Histidine [extracellular] <-> H+ [cytosol] + Threonyl-Histidinyl-Histidine [cytosol]
   Genes: SLC15A2 or SLC15A1

3240. Transport of ThrIleArg, Extracellular (THRILEARGt)
   H+ [extracellular] + Threonyl-Isoleucyl-Arginine [extracellular] <-> H+ [cytosol] + Threonyl-Isoleucyl-Arginine [cytosol]
   Genes: SLC15A2 or SLC15A1

3241. Transport of ThrMetArg, Extracellular (THRMETARGt)
   H+ [extracellular] + Threonyl-Methionyl-Arginine [extracellular] <-> H+ [cytosol] + Threonyl-Methionyl-Arginine [cytosol]
   Genes: SLC15A2 or SLC15A1

3242. Transport of ThrPheArg, Extracellular (THRPHEARGt)
   H+ [extracellular] + Threonyl-Phenylalanyl-Arginine [extracellular] <-> H+ [cytosol] + Threonyl-Phenylalanyl-Arginine [cytosol]
   Genes: SLC15A2 or SLC15A1

3243. Transport of ThrSerArg, Extracellular (THRSERARGt)
   H+ [extracellular] + Threonyl-Seryl-Arginine [extracellular] <-> H+ [cytosol] + Threonyl-Seryl-Arginine [cytosol]
   Genes: SLC15A2 or SLC15A1

3244. Transport of ThrThrArg, Extracellular (THRTHRARGt)
   H+ [extracellular] + Threonyl-Threonyl-Arginine [extracellular] <-> H+ [cytosol] + Threonyl-Threonyl-Arginine [cytosol]
   Genes: SLC15A2 or SLC15A1

3245. Transport of ThrtyrMet, Extracellular (THRTYRMETt)
   H+ [extracellular] + Threonyl-Tyrosyl-Methionine [extracellular] <-> H+ [cytosol] + Threonyl-Tyrosyl-Methionine [cytosol]
   Genes: SLC15A2 or SLC15A1

3246. Transport of TrpAlaPro, Extracellular (TRPALAPROt)
   H+ [extracellular] + Tryptophanyl-Alanyl-Proline [extracellular] <-> H+ [cytosol] + Tryptophanyl-Alanyl-Proline [cytosol]
   Genes: SLC15A2 or SLC15A1

3247. Transport of TrpArgAla, Extracellular (TRPARGALAt)
   H+ [extracellular] + Tryptophanyl-Arginyl-Alanine [extracellular] <-> H+ [cytosol] + Tryptophanyl-Arginyl-Alanine [cytosol]
   Genes: SLC15A2 or SLC15A1

3248. Transport of TrpAspAsp, Extracellular (TRPASPASPt)
   H+ [extracellular] + Tryptophanyl-Aspartyl-Aspartate [extracellular] <-> H+ [cytosol] + Tryptophanyl-Aspartyl-Aspartate [cytosol]
   Genes: SLC15A2 or SLC15A1

3249. Transport of TrpGlnGln, Extracellular (TRPGLNGLNt)
   H+ [extracellular] + Tryptophanyl-Glutaminyl-Glutamine [extracellular] <-> H+ [cytosol] + Tryptophanyl-Glutaminyl-Glutamine [cytosol]
   Genes: SLC15A2 or SLC15A1

3250. Transport of TrpGluGly, Extracellular (TRPGLUGLYt)
   H+ [extracellular] + Tryptophanyl-Glutamyl-Glycine [extracellular] <-> H+ [cytosol] + Tryptophanyl-Glutamyl-Glycine [cytosol]
   Genes: SLC15A2 or SLC15A1

3251. Transport of TrpGluLeu, Extracellular (TRPGLULEUt)
   H+ [extracellular] + Tryptophanyl-Glutamyl-Leucine [extracellular] <-> H+ [cytosol] + Tryptophanyl-Glutamyl-Leucine [cytosol]
   Genes: SLC15A2 or SLC15A1

3252. Transport of TrpGluPro, Extracellular (TRPGLUPROt)
   H+ [extracellular] + Tryptophanyl-Glutamyl-Proline [extracellular] <-> H+ [cytosol] + Tryptophanyl-Glutamyl-Proline [cytosol]
   Genes: SLC15A2 or SLC15A1

3253. Transport of TrpGlutyr, Extracellular (TRPGLUTYRt)
   H+ [extracellular] + Tryptophanyl-Glutamyl-Tyrosine [extracellular] <-> H+ [cytosol] + Tryptophanyl-Glutamyl-Tyrosine [cytosol]
   Genes: SLC15A2 or SLC15A1

3254. Transport of TrpGlyLeu, Extracellular (TRPGLYLEUt)
   H+ [extracellular] + Tryptophanyl-Glycyl-Leucine [extracellular] <-> H+ [cytosol] + Tryptophanyl-Glycyl-Leucine [cytosol]
   Genes: SLC15A2 or SLC15A1

3255. Transport of TrpGlyPhe, Extracellular (TRPGLYPHEt)
   H+ [extracellular] + Tryptophanyl-Glycyl-Phenylalanine [extracellular] <-> H+ [cytosol] + Tryptophanyl-Glycyl-Phenylalanine [cytosol]
   Genes: SLC15A2 or SLC15A1

3256. Transport of TrpGlyVal, Extracellular (TRPGLYVALt)
   H+ [extracellular] + Tryptophanyl-Glycyl-Valine [extracellular] <-> H+ [cytosol] + Tryptophanyl-Glycyl-Valine [cytosol]
   Genes: SLC15A2 or SLC15A1

3257. Transport of TrpHisMet, Extracellular (TRPHISMETt)
   H+ [extracellular] + Tryptophanyl-Histidyl-Methionine [extracellular] <-> H+ [cytosol] + Tryptophanyl-Histidyl-Methionine [cytosol]
   Genes: SLC15A2 or SLC15A1

3258. Transport of TrpIleLys, Extracellular (TRPILELYSt)
   H+ [extracellular] + Tryptophanyl-Isoleucyl-Lysine [extracellular] <-> H+ [cytosol] + Tryptophanyl-Isoleucyl-Lysine [cytosol]
   Genes: SLC15A2 or SLC15A1

3259. Transport of TrpIleTrp, Extracellular (TRPILETRPt)
   H+ [extracellular] + Tryptophanyl-Isoleucyl-Tryptophan [extracellular] <-> H+ [cytosol] + Tryptophanyl-Isoleucyl-Tryptophan [cytosol]
   Genes: SLC15A2 or SLC15A1

3260. Transport of TrpLeuVal, Extracellular (TRPLEUVALt)
   H+ [extracellular] + Tryptophanyl-Leucyl-Valine [extracellular] <-> H+ [cytosol] + Tryptophanyl-Leucyl-Valine [cytosol]
   Genes: SLC15A2 or SLC15A1

3261. Transport of TrpLys, Extracellular (TRPLYSt)
   H+ [extracellular] + Tryptophanyl-Lysine [extracellular] <-> H+ [cytosol] + Tryptophanyl-Lysine [cytosol]
   Genes: SLC15A2 or SLC15A1

3262. Transport of TrpMetArg, Extracellular (TRPMETARGt)
   H+ [extracellular] + Tryptophanyl-Methionyl-Arginine [extracellular] <-> H+ [cytosol] + Tryptophanyl-Methionyl-Arginine [cytosol]
   Genes: SLC15A2 or SLC15A1

3263. Transport of TrpMetVal, Extracellular (TRPMETVALt)
   H+ [extracellular] + Tryptophanyl-Methionyl-Valine [extracellular] <-> H+ [cytosol] + Tryptophanyl-Methionyl-Valine [cytosol]
   Genes: SLC15A2 or SLC15A1

3264. Transport of TrpPhe, Extracellular (TRPPHEt)
   H+ [extracellular] + Tryptophanyl-Phenylalanine [extracellular] <-> H+ [cytosol] + Tryptophanyl-Phenylalanine [cytosol]
   Genes: SLC15A2 or SLC15A1

3265. Transport of TrpProGly, Extracellular (TRPPROGLYt)
   H+ [extracellular] + Tryptophanyl-Prolyl-Glycine [extracellular] <-> H+ [cytosol] + Tryptophanyl-Prolyl-Glycine [cytosol]
   Genes: SLC15A2 or SLC15A1

3266. Transport of TrpProLeu, Extracellular (TRPPROLEUt)
   H+ [extracellular] + Tryptophanyl-Prolyl-Leucine [extracellular] <-> H+ [cytosol] + Tryptophanyl-Prolyl-Leucine [cytosol]
   Genes: SLC15A2 or SLC15A1

3267. Transport of TrpProVal, Extracellular (TRPPROVALt)
   H+ [extracellular] + Tryptophanyl-Prolyl-Valine [extracellular] <-> H+ [cytosol] + Tryptophanyl-Prolyl-Valine [cytosol]
   Genes: SLC15A2 or SLC15A1

3268. Transport of TrpSertyr, Extracellular (TRPSERTYRt)
   H+ [extracellular] + Tryptophanyl-Seryl-Tyrosine [extracellular] <-> H+ [cytosol] + Tryptophanyl-Seryl-Tyrosine [cytosol]
   Genes: SLC15A2 or SLC15A1

3269. Transport of TrpThrGlu, Extracellular (TRPTHRGLUt)
   H+ [extracellular] + Tryptophanyl-Threonyl-Glutamate [extracellular] <-> H+ [cytosol] + Tryptophanyl-Threonyl-Glutamate [cytosol]
   Genes: SLC15A2 or SLC15A1

3270. Transport of TrpThrIle, Extracellular (TRPTHRILEt)
   H+ [extracellular] + Tryptophanyl-Threonyl-Isoleucine [extracellular] <-> H+ [cytosol] + Tryptophanyl-Threonyl-Isoleucine [cytosol]
   Genes: SLC15A2 or SLC15A1

3271. Transport of TrpThrtyr, Extracellular (TRPTHRTYRt)
   H+ [extracellular] + Tryptophanyl-Threonyl-Tyrosine [extracellular] <-> H+ [cytosol] + Tryptophanyl-Threonyl-Tyrosine [cytosol]
   Genes: SLC15A2 or SLC15A1

3272. Transport of TrptyrGln, Extracellular (TRPTYRGLNt)
   H+ [extracellular] + Tryptophanyl-Tyrosyl-Glutamine [extracellular] <-> H+ [cytosol] + Tryptophanyl-Tyrosyl-Glutamine [cytosol]
   Genes: SLC15A2 or SLC15A1

3273. Transport of Trptyrtyr, Extracellular (TRPTYRTYRt)
   H+ [extracellular] + Tryptophanyl-Tyrosyl-Tyrosine [extracellular] <-> H+ [cytosol] + Tryptophanyl-Tyrosyl-Tyrosine [cytosol]
   Genes: SLC15A2 or SLC15A1

3274. Transport of TrpValAsp, Extracellular (TRPVALASPt)
   H+ [extracellular] + Tryptophanyl-Valyl-Aspartate [extracellular] <-> H+ [cytosol] + Tryptophanyl-Valyl-Aspartate [cytosol]
   Genes: SLC15A2 or SLC15A1

3275. Transport of TyrAla, Extracellular (TYRALAt)
   H+ [extracellular] + Tyrosyl-Alanine [extracellular] <-> H+ [cytosol] + Tyrosyl-Alanine [cytosol]
   Genes: SLC15A2 or SLC15A1

3276. Transport of TyrAlaPhe, Extracellular (TYRALAPHEt)
   H+ [extracellular] + Tyrosyl-Alaninyl-Phenylalanine [extracellular] <-> H+ [cytosol] + Tyrosyl-Alaninyl-Phenylalanine [cytosol]
   Genes: SLC15A2 or SLC15A1

3277. Transport of TyrArgGlu, Extracellular (TYRARGGLUt)
   H+ [extracellular] + Tyrosyl-Arginyl-Glutamate [extracellular] <-> H+ [cytosol] + Tyrosyl-Arginyl-Glutamate [cytosol]
   Genes: SLC15A2 or SLC15A1

3278. Transport of TyrArgSer, Extracellular (TYRARGSERt)
   H+ [extracellular] + Tyrosyl-Arginyl-Serine [extracellular] <-> H+ [cytosol] + Tyrosyl-Arginyl-Serine [cytosol]
   Genes: SLC15A2 or SLC15A1

3279. Transport of TyrAspArg, Extracellular (TYRASPARGt)
   H+ [extracellular] + Tyrosyl-Aspartyl-Arginine [extracellular] <-> H+ [cytosol] + Tyrosyl-Aspartyl-Arginine [cytosol]
   Genes: SLC15A2 or SLC15A1

3280. Transport of TyrCysGly, Extracellular (TYRCYSGLYt)
   H+ [extracellular] + Tyrosyl-Cysteinyl-Glycine [extracellular] <-> H+ [cytosol] + Tyrosyl-Cysteinyl-Glycine [cytosol]
   Genes: SLC15A2 or SLC15A1

3281. Transport of TyrCysThr, Extracellular (TYRCYSTHRt)
   H+ [extracellular] + Tyrosyl-Cysteinyl-Threonine [extracellular] <-> H+ [cytosol] + Tyrosyl-Cysteinyl-Threonine [cytosol]
   Genes: SLC15A2 or SLC15A1

3282. Transport of TyrGlu, Extracellular (TYRGLUt)
   H+ [extracellular] + Tyrosyl-Glutamate [extracellular] <-> H+ [cytosol] + Tyrosyl-Glutamate [cytosol]
   Genes: SLC15A2 or SLC15A1

3283. Transport of TyrLeuArg, Extracellular (TYRLEUARGt)
   H+ [extracellular] + Tyrosyl-Leucyl-Arginine [extracellular] <-> H+ [cytosol] + Tyrosyl-Leucyl-Arginine [cytosol]
   Genes: SLC15A2 or SLC15A1

3284. Transport of TyrPhetyr, Extracellular (TYRPHETYRt)
   H+ [extracellular] + Tyrosyl-Phenylalanyl-Tyrosine [extracellular] <-> H+ [cytosol] + Tyrosyl-Phenylalanyl-Tyrosine [cytosol]
   Genes: SLC15A2 or SLC15A1

3285. Transport of TyrThr, Extracellular (TYRTHRt)
   H+ [extracellular] + Tyrosyl-Threonine [extracellular] <-> H+ [cytosol] + Tyrosyl-Threonine [cytosol]
   Genes: SLC15A2 or SLC15A1

3286. Transport of TyrTrpPhe, Extracellular (TYRTRPPHEt)
   H+ [extracellular] + Tyrosyl-Tryptophanyl-Phenylalanine [extracellular] <-> H+ [cytosol] + Tyrosyl-Tryptophanyl-Phenylalanine [cytosol]
   Genes: SLC15A2 or SLC15A1

3287. Transport of Tyrtyr, Extracellular (TYRTYRt)
   H+ [extracellular] + Tyrosyl-Tyrosine [extracellular] <-> H+ [cytosol] + Tyrosyl-Tyrosine [cytosol]
   Genes: SLC15A2 or SLC15A1

3288. Transport of TyrValMet, Extracellular (TYRVALMETt)
   H+ [extracellular] + Tyrosyl-Valyl-Methionine [extracellular] <-> H+ [cytosol] + Tyrosyl-Valyl-Methionine [cytosol]
   Genes: SLC15A2 or SLC15A1

3289. Transport of ValArgGly, Extracellular (VALARGGLYt)
   H+ [extracellular] + Valyl-Arginyl-Glycine [extracellular] <-> H+ [cytosol] + Valyl-Arginyl-Glycine [cytosol]
   Genes: SLC15A2 or SLC15A1

3290. Transport of ValHisAsn, Extracellular (VALHISASNt)
   H+ [extracellular] + Valyl-Histidyl-Asparagine [extracellular] <-> H+ [cytosol] + Valyl-Histidyl-Asparagine [cytosol]
   Genes: SLC15A2 or SLC15A1

3291. Transport of ValLeuPhe, Extracellular (VALLEUPHEt)
   H+ [extracellular] + Valyl-Leucyl-Phenylalanine [extracellular] <-> H+ [cytosol] + Valyl-Leucyl-Phenylalanine [cytosol]
   Genes: SLC15A2 or SLC15A1

3292. Transport of ValLystyr, Extracellular (VALLYSTYRt)
   H+ [extracellular] + Valyl-Lysyl-Tyrosine [extracellular] <-> H+ [cytosol] + Valyl-Lysyl-Tyrosine [cytosol]
   Genes: SLC15A2 or SLC15A1

3293. Transport of ValPheArg, Extracellular (VALPHEARGt)
   H+ [extracellular] + Valyl-Phenylalanyl-Arginine [extracellular] <-> H+ [cytosol] + Valyl-Phenylalanyl-Arginine [cytosol]
   Genes: SLC15A2 or SLC15A1

3294. Transport of ValProTrp, Extracellular (VALPROTRPt)
   H+ [extracellular] + Valyl-Prolyl-Tryptophan [extracellular] <-> H+ [cytosol] + Valyl-Prolyl-Tryptophan [cytosol]
   Genes: SLC15A2 or SLC15A1

3295. Transport of ValSerArg, Extracellular (VALSERARGt)
   H+ [extracellular] + Valyl-Seryl-Arginine [extracellular] <-> H+ [cytosol] + Valyl-Seryl-Arginine [cytosol]
   Genes: SLC15A2 or SLC15A1

3296. Transport of ValTrpPhe, Extracellular (VALTRPPHEt)
   H+ [extracellular] + Valyl-Tryptophanyl-Phenylalanine [extracellular] <-> H+ [cytosol] + Valyl-Tryptophanyl-Phenylalanine [cytosol]
   Genes: SLC15A2 or SLC15A1

3297. Transport of ValTrpVal, Extracellular (VALTRPVALt)
   H+ [extracellular] + Valyl-Tryptophanyl-Valine [extracellular] <-> H+ [cytosol] + Valyl-Tryptophanyl-Valine [cytosol]
   Genes: SLC15A2 or SLC15A1

3298. Transport of ValVal, Extracellular (VALVALt)
   H+ [extracellular] + Valyl-Valine [extracellular] <-> H+ [cytosol] + Valyl-Valine [cytosol]
   Genes: SLC15A2 or SLC15A1

3299. Transport of TrpGlyAsp, Extracellular (TRPGLYASPt)
   H+ [extracellular] + Tryptophanyl-Glycyl-Aspartate [extracellular] <-> H+ [cytosol] + Tryptophanyl-Glycyl-Aspartate [cytosol]
   Genes: SLC15A2 or SLC15A1

3300. Transport of 2-Palmitoylglycerophosphocholine (PCHOL2PALM_HSte)
   2-Palmitoylglycerophosphocholine [extracellular] <-> 2-Palmitoylglycerophosphocholine [cytosol]

3301. Transport of 1-Gamma-Linolenoyl-Cholesterol, Cholesterol-Ester (18:3, Delta 6, 9, 12) (XOLEST183te)
   1-Gamma-Linolenoyl-Cholesterol, Cholesterol-Ester (18:3, Delta 6, 9, 12) [extracellular] <-> 1-Gamma-Linolenoyl-Cholesterol, Cholesterol-Ester (18:3, Delta 6, 9, 12) [cytosol]

3302. Intracellular Transport of 1-Gamma-Linolenoyl-Cholesterol, Cholesterol-Ester (18:3, Delta 6, 9, 12) (XOLEST183tl)
   1-Gamma-Linolenoyl-Cholesterol, Cholesterol-Ester (18:3, Delta 6, 9, 12) [cytosol] <-> 1-Gamma-Linolenoyl-Cholesterol, Cholesterol-Ester (18:3, Delta 6, 9, 12) [lysosome]

3303. Transport of 1-Gamma-Linolenoyl-Cholesterol, Cholesterol-Ester (18:2, Delta 9, 12) (XOLEST182_HSte)
   1-Linoleoyl-Cholesterol, Cholesterol-Ester (18:2, Delta 9, 12) [extracellular] <-> 1-Linoleoyl-Cholesterol, Cholesterol-Ester (18:2, Delta 9, 12) [cytosol]

3304. Intracellular Transport of 1-Linoleoyl-Cholesterol, Cholesterol-Ester (18:2, Delta 9, 12) (XOLEST182tl)
   1-Linoleoyl-Cholesterol, Cholesterol-Ester (18:2, Delta 9, 12) [cytosol] <-> 1-Linoleoyl-Cholesterol, Cholesterol-Ester (18:2, Delta 9, 12) [lysosome]

3305. Transport of 1-Vaccenoyl-Cholesterol, Cholesterol-Ester (18:1, Delta 11) (XOLEST181_HSte)
   1-Vaccenoyl-Cholesterol, Cholesterol-Ester (18:1, Delta 11) [extracellular] <-> 1-Vaccenoyl-Cholesterol, Cholesterol-Ester (18:1, Delta 11) [cytosol]

3306. Intracellular Transport of 1-Vaccenoyl-Cholesterol, Cholesterol-Ester (18:1, Delta 11) (XOLEST181tl)
   1-Vaccenoyl-Cholesterol, Cholesterol-Ester (18:1, Delta 11) [cytosol] <-> 1-Vaccenoyl-Cholesterol, Cholesterol-Ester (18:1, Delta 11) [lysosome]

3307. Transport of 1-Timnodnoyl-Cholesterol, Cholesterol-Ester (20:5, Delta 5, 8, 11, 14, 17) (XOLEST205_HSte)
   1-Timnodnoyl-Cholesterol, Cholesterol-Ester (20:5, Delta 5,8,11,14,17) [extracellular] <-> 1-Timnodnoyl-Cholesterol, Cholesterol-Ester (20:5, Delta 5,8,11,14,17) [cytosol]

3308. Intracellular Transport of 1-Timnodnoyl-Cholesterol, Cholesterol-Ester (20:5, Delta 5, 8, 11, 14, 17) (XOLEST205tl)
   1-Timnodnoyl-Cholesterol, Cholesterol-Ester (20:5, Delta 5,8,11,14,17) [cytosol] <-> 1-Timnodnoyl-Cholesterol, Cholesterol-Ester (20:5, Delta 5,8,11,14,17) [lysosome]

3309. Transport of Cholesteryl Arachidonate, Cholesterol-Ester (20:4, Delta 5, 8, 11, 14) (XOLEST204_HSte)
   Cholesteryl Arachidonate, Cholesterol-Ester (20:4, Delta 5,8,11,14) [extracellular] <-> Cholesteryl Arachidonate, Cholesterol-Ester (20:4, Delta 5,8,11,14) [cytosol]

3310. Intracellular Transport of Cholesteryl Arachidonate, Cholesterol-Ester (20:4, Delta 5, 8, 11, 14) (XOLEST204tl)
   Cholesteryl Arachidonate, Cholesterol-Ester (20:4, Delta 5,8,11,14) [cytosol] <-> Cholesteryl Arachidonate, Cholesterol-Ester (20:4, Delta 5,8,11,14) [lysosome]

3311. Transport of Cholesteryl Docosahexanoate, Cholesterol-Ester (22:6, Delta 4, 7, 10, 13, 16, 19) (XOLEST226_HSte)
   Cholesteryl Docosahexanoate, Cholesterol-Ester (22:6, Delta 4,7,10,13,16,19) [extracellular] <-> Cholesteryl Docosahexanoate, Cholesterol-Ester (22:6, Delta 4,7,10,13,16,19) [cytosol]

3312. Intracellular Transport of Cholesteryl Docosahexanoate, Cholesterol-Ester (22:6, Delta 4, 7, 10, 13, 16, 19) (XOLEST226tl)
   Cholesteryl Docosahexanoate, Cholesterol-Ester (22:6, Delta 4,7,10,13,16,19) [cytosol] <-> Cholesteryl Docosahexanoate, Cholesterol-Ester (22:6, Delta 4,7,10,13,16,19) [lysosome]

3313. Transport of 1-Docosatetraenoyglycerophosphoethanolamine (22:4, Delta 7, 10, 13, 16) (PE224_HSte)
   1-Docosatetraenoyglycerophosphoethanolamine (22:4, Delta 7, 10, 13, 16) [extracellular] <-> 1-Docosatetraenoyglycerophosphoethanolamine (22:4, Delta 7, 10, 13, 16) [cytosol]

3314. Transport of Lysopc A C26:1 (Delta 5) (PCHOLN261_HSte)
   Lysopc A C26:1 (Delta 5) [extracellular] <-> Lysopc A C26:1 (Delta 5) [cytosol]

3315. Transport of Lysopc A C28:1 (Delta 5) (PCHOLN281_HSte)
   Lysopc A C28:1 (Delta 5) [extracellular] <-> Lysopc A C28:1 (Delta 5) [cytosol]

3316. Transport of Lysopc A C28:0 (PCHOLN28_HSte)
   Lysopc A C28:0 [extracellular] <-> Lysopc A C28:0 [cytosol]

3317. Transport of 3-Hydroxy Butyryl Carnitine (3BCRNtr)
   3-Hydroxy Butyryl Carnitine [extracellular] <-> 3-Hydroxy Butyryl Carnitine [cytosol]

3318. Transport of 3-Hydroxydodecanoylcarnitine (3DDCRNtr)
   3-Hydroxydodecanoylcarnitine [extracellular] <-> 3-Hydroxydodecanoylcarnitine [cytosol]

3319. Transport of 3-Hydroxydecanoylcarnitine (3DECCRNtr)
   3-Hydroxydecanoylcarnitine [extracellular] <-> 3-Hydroxydecanoylcarnitine [cytosol]

3320. Transport of 3-Hydroxyhexadecenoylcarnitine (3HDECECRNtr)
   3-Hydroxyhexadecenoylcarnitine [extracellular] <-> 3-Hydroxyhexadecenoylcarnitine [cytosol]

3321. Transport of 3-Hydroxyhexadecanoylcarnitine (3HEXDCRNtr)
   3-Hydroxyhexadecanoylcarnitine [extracellular] <-> 3-Hydroxyhexadecanoylcarnitine [cytosol]

3322. Transport of 3-Hydroxy-Isovaleryl Carnitine (3IVCRNtr)
   3-Hydroxy-Isovaleryl Carnitine [extracellular] <-> 3-Hydroxy-Isovaleryl Carnitine [cytosol]

3323. Transport of 3-Hydroxyoctadecadienoylcarnitine (3OCTDEC2CRNtr)
   3-Hydroxyoctadecadienoylcarnitine [extracellular] <-> 3-Hydroxyoctadecadienoylcarnitine [cytosol]

3324. Transport of 3-Hydroxyoctadecanoyl Carnitine (3OCTDECCRNtr)
   3-Hydroxyoctadecanoyl Carnitine [extracellular] <-> 3-Hydroxyoctadecanoyl Carnitine [cytosol]

3325. Transport of 3-Hydroxy-Octadecenoyl Carnitine (3OCTDECE1CRNtr)
   3-Hydroxy-Octadecenoyl Carnitine [extracellular] <-> 3-Hydroxy-Octadecenoyl Carnitine [cytosol]

3326. Transport of 3-Hydroxy-Tetradecanoyl Carnitine (3TDCRNtr)
   3-Hydroxy-Tetradecanoyl Carnitine [extracellular] <-> 3-Hydroxy-Tetradecanoyl Carnitine [cytosol]

3327. Transport of 3-Hydroxy Tetradecenoyl-7-Carnitine (3TETD7ECOACRNtr)
   3-Hydroxy Tetradecenoyl-7-Carnitine [extracellular] <-> 3-Hydroxy Tetradecenoyl-7-Carnitine [cytosol]

3328. Transport of 3-Hydroxy Trans7, 10-Hexadecadienoyl Carnitine (3THEXDDCOACRNtr)
   3-Hydroxy Trans7,10-Hexadecadienoyl Carnitine [extracellular] <-> 3-Hydroxy Trans7,10-Hexadecadienoyl Carnitine [cytosol]

3329. Transport of 3-Hydroxy Trans5, 8Tetradecadienoyl Carnitine (3TTETDDCOACRNtr)
   3-Hydroxy Trans5,8Tetradecadienoyl Carnitine [extracellular] <-> 3-Hydroxy Trans5,8Tetradecadienoyl Carnitine [cytosol]

3330. Transport of Decenoyl Carnitine (C101CRNtr)
   Decenoyl Carnitine [extracellular] <-> Decenoyl Carnitine [cytosol]

3331. Transport of Decanoyl Carnitine (C10CRNtr)
   Decanoyl Carnitine [extracellular] <-> Decanoyl Carnitine [cytosol]

3332. Transport of Sebacoyl Carnitine (C10DCtr)
   Sebacoyl Carnitine [extracellular] <-> Sebacoyl Carnitine [cytosol]

3333. Transport of Dodecanedioyl Carnitine (C12DCtr)
   Dodecanedioyl Carnitine [extracellular] <-> Dodecanedioyl Carnitine [cytosol]

3334. Transport of Hexadecanedioic Acid Mono-L-Carnitine Ester (C16DCtr)
   Hexadecanedioic Acid Mono-L-Carnitine Ester [extracellular] <-> Hexadecanedioic Acid Mono-L-Carnitine Ester [cytosol]

3335. Transport of Malonyl Carnitine (C3DCtr)
   Malonyl Carnitine [extracellular] <-> Malonyl Carnitine [cytosol]

3336. Transport of Succinyl Carnitine (C4DCtr)
   Succinyl Carnitine [extracellular] <-> Succinyl Carnitine [cytosol]

3337. Transport of Tiglyl Carnitine (C51CRNtr)
   Tiglyl Carnitine [extracellular] <-> Tiglyl Carnitine [cytosol]

3338. Transport of Glutaryl Carnitine (C5DCtr)
   Glutaryl Carnitine [extracellular] <-> Glutaryl Carnitine [cytosol]

3339. Transport of Adipoyl Carnitine (C6DCtr)
   Adipoyl Carnitine [extracellular] <-> Adipoyl Carnitine [cytosol]

3340. Transport of Octenoyl Carnitine (C81CRNtr)
   Octenoyl Carnitine [extracellular] <-> Octenoyl Carnitine [cytosol]

3341. Transport of Octanoyl Carnitine (C8CRNtr)
   L-octanoylcarnitine [extracellular] <-> L-octanoylcarnitine [cytosol]

3342. Transport of Suberyl Carnitine (C8DCtr)
   Suberyl Carnitine [extracellular] <-> Suberyl Carnitine [cytosol]

3343. Transport of Lauroyl Carnitine (DDECCRNtr)
   Lauroyl Carnitine [extracellular] <-> Lauroyl Carnitine [cytosol]

3344. Transport of Dodecenoyl Carnitine (DDECE1CRNtr)
   Dodecenoyl Carnitine [extracellular] <-> Dodecenoyl Carnitine [cytosol]

3345. Transport of Decadienoyl Carnitine (DECDICRNtr)
   Decadienoyl Carnitine [extracellular] <-> Decadienoyl Carnitine [cytosol]

3346. Transport of Isovaleryl Carnitine (IVCRNtr)
   Isovaleryl Carnitine [extracellular] <-> Isovaleryl Carnitine [cytosol]

3347. Transport of Tetradecadienoyl Carnitine (TETDEC2CRntr)
   Tetradecadienoyl Carnitine [extracellular] <-> Tetradecadienoyl Carnitine [cytosol]

3348. Transport of Tetradecenoyl Carnitine (TETDECE1CRNtr)
   Tetradecenoyl Carnitine [extracellular] <-> Tetradecenoyl Carnitine [cytosol]

3349. Intracellular Transport for Benzoyl-Glycine (BGLYtm)
   hippurate [mitochondria] <-> hippurate [cytosol]

3350. Transport of Hippurate (Benzoylglycine), Extracellular (BGLYte)
   hippurate [cytosol] <-> hippurate [extracellular]

3351. Transport of Phenylacetylglycine, Mitochondrial (PHEACGLYtm)
   phenylacetylglycine [mitochondria] <-> phenylacetylglycine [cytosol]

3352. Transport of phenylacetylglycine (HMR_8798)
   phenylacetylglycine [cytosol] <-> phenylacetylglycine [extracellular]
   Evidence: PMID 19072164

3353. Transport of Hexanoate (N-C6:0), Mitochondrial (HXAt1)
   Hexanoate (N-C6:0) [mitochondria] <-> Hexanoate (N-C6:0) [cytosol]

3354. Transport of Hexanoate (N-C6:0), Peroxisome (HXAt2)
   Hexanoate (N-C6:0) [peroxisome] <-> Hexanoate (N-C6:0) [cytosol]

3355. Transport of Hexanoate (N-C6:0), Extracellular (HXAt3)
   Hexanoate (N-C6:0) [cytosol] <-> Hexanoate (N-C6:0) [extracellular]

3356. Transport of Homocystine (LHCYSTINt)
   L-Homocystine [cytosol] <-> L-Homocystine [extracellular]

3357. Transport of Phosphatidate, Mitochondrial (PA_HStm), EC 3.2.1.18
   phosphatidate-LD-TAG pool [cytosol] <-> phosphatidate-LD-TAG pool [mitochondria]
   Evidence: PMID 22041191

3358. 3-Methoxytyramine Secretion via Secretory Vesicle (ATP Driven) (3MOXTYRESSte)
   3 3-methoxytyramine [cytosol] + 2 ATP [cytosol] + 2 H2O [cytosol] -> 2 ADP [cytosol] + 2 H+ [cytosol] + 2 Pi [cytosol] + 3 3-methoxytyramine [extracellular]
   Evidence: PMID 21749716

3359. Homocysteine Transport, Extracellular (HCYSte)
   homocysteine [extracellular] <-> homocysteine [cytosol]
   Evidence: PMID 21749716

3360. Proton Diffusion (The)
   H+ [extracellular] <-> H+ [cytosol]
   Evidence: PMID 21749716

3361. Core4 (Mucin O-Glycan) Export (CORE4t)
   core 4 [Golgi apparatus] -> core 4 [extracellular]
   Evidence: PMID 25901891

3362. Core5 (Mucin O-Glycan) Export (CORE5t)
   core 5 [Golgi apparatus] -> core 5 [extracellular]
   Evidence: PMID 25901891

3363. Core7 (Mucin O-Glycan) Export (CORE7t)
   core 7 [Golgi apparatus] -> core 7 [extracellular]
   Evidence: PMID 25901891

3364. Core8 (Mucin O-Glycan) Export (CORE8t)
   core 8 [Golgi apparatus] -> core 8 [extracellular]
   Evidence: PMID 25901891

3365. Dst_Antigen (Mucin O-Glycan) Export (DST_ANTIGENt)
   disialyl-T antigen [Golgi apparatus] -> disialyl-T antigen [extracellular]
   Evidence: PMID 25901891

3366. Galactosamine Import (GALAMtr)
   D-Galactosamine [extracellular] <-> D-Galactosamine [cytosol]
   Evidence: PMID 25901891

3367. Menaquinone Secretion/ Uptake (Menaquinone 10) (MK10t)
   Menaquinone-10 [cytosol] <-> Menaquinone-10 [extracellular]
   Evidence: PMID 25901891

3368. Menaquinone Secretion/ Uptake (Menaquinone 11) (MK11t)
   Menaquinone-11 [cytosol] <-> Menaquinone-11 [extracellular]
   Evidence: PMID 25901891

3369. Menaquinone Secretion/ Uptake (Menaquinone 7) (MK7t)
   Menaquinone-7 [cytosol] <-> Menaquinone-7 [extracellular]
   Evidence: PMID 25901891

3370. Menaquinone Secretion/ Uptake (Menaquinone 9) (MK9t)
   Menaquinone-9 [cytosol] <-> Menaquinone-9 [extracellular]
   Evidence: PMID 25901891

3371. De-Fuc Form of Pa6 (W/O Peptide Linkage) Transport, Lysosome to Extracellular (S2L2N2M2Mt)
   de-Fuc form of PA6 (wo peptide linkage) [extracellular] <-> de-Fuc form of PA6 (wo peptide linkage) [cytosol]
   Evidence: PMID 25901891

3372. Stn_Antigen (Mucin O-Glycan) Export (STN_ANTIGENt)
   sialyl-Tn antigen [Golgi apparatus] -> sialyl-Tn antigen [extracellular]
   Evidence: PMID 25901891

3373. Lipoamide Transport (LPAMt), EC 3.1.1.23
   H+ [extracellular] + lipoamide [extracellular] <-> H+ [cytosol] + lipoamide [cytosol]
   Evidence: PMID 17536819

3374. Transport of Lipoamide, Mitochondrial (LPAMtm)
   lipoamide [cytosol] + H+ [inner mitochondria] -> H+ [mitochondria] + lipoamide [mitochondria]

3375. Transport of F1Alpha, Lysosomal (F1Ate), EC 6.2.1.2
   F1alpha [extracellular] <-> F1alpha [lysosome]

3376. HMR_8259
   F1alpha [Golgi apparatus] <-> F1alpha [lysosome]

3377. Transport of F1Alpha, Golgi Apparatus (F1Ate2)
   F1alpha [extracellular] <-> F1alpha [Golgi apparatus]

3378. Transport of gncore  1, Golgi Apparatus (GNCORE1t)
   glcnac-alpha-1,4-core 1 [Golgi apparatus] <-> glcnac-alpha-1,4-core 1 [cytosol]

3379. Extracellular Transport of gncore  1 (GNCORE1te)
   glcnac-alpha-1,4-core 1 [cytosol] <-> glcnac-alpha-1,4-core 1 [extracellular]

3380. Transport of 3-(4-Hydroxyphenyl)Lactate, Mitochondrial (34HPLtm)
   4-hydroxyphenyllactate [cytosol] + H+ [cytosol] <-> H+ [mitochondria] + 4-hydroxyphenyllactate [mitochondria]

3381. Transport of 3-Hydroxy-Isobutyrate, Mitochondrial (3HMPtm)
   3-hydroxyisobutyrate [mitochondria] -> 3-hydroxyisobutyrate [cytosol]

3382. Transport of 3-Hydroxy-2-Methylpropanoate, Diffusion (3HMPtd), EC 3.1.1.4
   3-hydroxyisobutyrate [cytosol] <-> 3-hydroxyisobutyrate [extracellular]

3383. Transport of 3-Hydroxypropionate, Mitochondrial (3HPPtm)
   hydracrylate [cytosol] <-> hydracrylate [mitochondria]

3384. Transport of N-Acetyl-L-Glutamate, Mitochondrial (ACGLUtm), EC 6.2.1.2
   N-acetyl-L-glutamate [cytosol] <-> N-acetyl-L-glutamate [mitochondria]

3385. Transport of Phosphatidyl Glycerol Phosphate, Mitochondrial (PGP_hs_tm), EC 6.2.1.2
   PGP-CL pool [mitochondria] <-> PGP-CL pool [cytosol]

3386. Transport of O-Methylhippurate, Extracellular (CE2934t)
   O-methylhippurate [cytosol] <-> O-methylhippurate [extracellular]
   Evidence: PMID 4436409

3387. Transport of 5Alpha-Cholest-7-En-3Beta-Ol, Endoplasmatic Reticulum (LTHSTRLtr)
   lathosterol [cytosol] <-> lathosterol [endoplasmic reticulum]

3388. Transport of Phosphatidylglycerol, Endoplasmatic Reticulum (PGLYCtm)
   PG-CL pool [mitochondria] <-> PG-CL pool [cytosol]

3389. Phosphatidylglycerol Transport (PGLYCt), EC 3.1.3.18
   PG-CL pool [extracellular] <-> PG-CL pool [cytosol]
   Evidence: PMID 2164460, 6290284

3390. Phosphatidylglycerol Transport by ABCa3 (PGLYCABCte)
   ATP [cytosol] + H2O [cytosol] + PG-CL pool [cytosol] -> ADP [cytosol] + H+ [cytosol] + Pi [cytosol] + PG-CL pool [extracellular]
   Genes: ABCA3

3391. Transport of Phosphorylase-Limit Dextrin (DXTRNt)
   glycogenin G4G4 [cytosol] <-> glycogenin G4G4 [extracellular]

3392. Transport of 3Alpha, 7Alpha-Dihydroxy-5Beta-Cholestanate, Active Transport (DHCHOLESTANATEATP)
   3alpha,7alpha-dihydroxy-5beta-cholestanate [cytosol] + ATP [cytosol] + H2O [cytosol] -> ADP [cytosol] + H+ [cytosol] + Pi [cytosol] + 3alpha,7alpha-dihydroxy-5beta-cholestanate [extracellular]
   Genes: ABCC11 or ABCC3 or ABCB11
   Evidence: PMID 19498215

3393. Transport of 3Alpha, 7Alpha-Dihydroxy-5Beta-Cholestanate, Sodium Symport (DHCHOLESTANATEt)
   3alpha,7alpha-dihydroxy-5beta-cholestanate [cytosol] + Na+ [cytosol] <-> Na+ [extracellular] + 3alpha,7alpha-dihydroxy-5beta-cholestanate [extracellular]
   Genes: SLC10A1
   Evidence: PMID 19498215

3394. Transport of 3Alpha, 7Alpha, 12Alpha-Trihydroxy-5Beta-Cholestanoate, Active Transport (THCHOLSTOICATP)
   3alpha,7alpha,12alpha-trihydroxy-5beta-cholestanate [cytosol] + ATP [cytosol] + H2O [cytosol] -> ADP [cytosol] + H+ [cytosol] + Pi [cytosol] + 3alpha,7alpha,12alpha-trihydroxy-5beta-cholestanate [extracellular]
   Genes: ABCC11 or ABCC3 or ABCB11
   Evidence: PMID 19498215